ADP-L-glycero-beta-D-manno-heptose biosynthesis in Burkholderia reimsis

Class: Nucleotide-sugar biosynthesis. Proteins placed by automatic annotation (unreviewed entries).

Sub-pathway: ADP-L-glycero-beta-D-manno-heptose from D-glycero-beta-D-manno-heptose 7-phosphate
Step 4 of 4: ADP-glyceromanno-heptose 6-epimerase (EC 5.1.3.20). Genes: rfaD (DPV79_25070, A0A365QQ96)
  ADP-D-glycero-beta-D-manno-heptose = ADP-L-glycero-beta-D-manno-heptose [RHEA:17577]
